Organism: Lonicera japonica
Source: MapMan bin assignment (PLAZA 5.0)

Genes assigned to this bin (1):
- Lj1C718T2

MapMan bin: Nucleotide metabolism > pyrimidines > de novo biosynthesis > dihydroorotase
Identifier: 6.2.1.3
Parent bin: Nucleotide metabolism > pyrimidines > de novo biosynthesis
